# Biosynthesis of various plant secondary metabolites - Desulfurobacterium thermolithotrophum
KEGG pathway dte00999
Organism: Desulfurobacterium thermolithotrophum (Prokaryotes > Bacteria > Aquificota > Desulfurobacterium)
Projected from a reference pathway through KEGG orthologs, so not all of it need apply to this organism.
Only part of this genome's gene assignments is listed here.
Class: Metabolism > Biosynthesis of other secondary metabolites

[Reactions]
  L-Methionine => S-Adenosyl-L-methionine. Orthophosphate + Diphosphate + S-Adenosyl-L-methionine <=> ATP + L-Methionine + H2O (R00177, EC 2.5.1.6). Catalysed by S-adenosylmethionine synthetase: Dester_0803.
  3-Dehydroshikimate => 3,5-Dehydroshikimate. 3-Dehydroshikimate + NADP+ <=> 3,5-Dehydroshikimate + NADPH + H+ (R12885, EC 1.1.1.25). Catalysed by shikimate dehydrogenase: Dester_1539.
